One subsystem of Gut microbiome atlas model msp_0513, a genome-scale metabolic model of unclassified Clostridiales 5 (metagenomic species pangenome msp_0513): 5 reactions.
The model file names no subsystems; reactions are grouped by the subsystem or pathway that their identifiers have in BiGG, VMH, KEGG or MetaCyc, so a group may be only a fragment of its pathway.

- 5-Dehydro-4-deoxy-D-glucarate ⇌ Pyruvate + Tartronate semialdehyde in the cytosol. 5-Dehydro-4-deoxy-D-glucarate tartronate-semialdehyde-lyase (EC 4.1.2.20), no gene assigned.
- Pyruvate + Tartronate semialdehyde ⇌ 2-Dehydro-3-deoxy-D-glucarate in the cytosol. rxn02346 (EC 4.1.2.20), no gene assigned.
- H2O + L-Gulonolactone → H+ + Gulonate in the cytosol. L-Gulono-1,4-lactone lactonohydrolase (EC 3.1.1.17, 3.1.1.25), no gene assigned.
- H2O + Dehydroascorbate → H+ + 2,3-Dioxo-L-gulonate in the cytosol. L-Dehydroascorbate lactonohydrolase (EC 3.1.1.17), no gene assigned.
- H2O + L-Galactose 1-phosphate → Phosphate + H+ + L-Galactose in the cytosol. rxn07489 (EC 3.1.3.-), no gene assigned.

Subsystem: Ascorbate and aldarate metabolism